MapMan bin: Carbohydrate metabolism > sucrose metabolism > degradation > invertase activities
Species: Amborella trichopoda
Database: MapMan bin assignment (PLAZA 5.0)
Identifier: 3.1.4.1
Parent bin: Carbohydrate metabolism > sucrose metabolism > degradation
Child terms with annotated genes: Carbohydrate metabolism > sucrose metabolism > degradation > invertase activities > acid beta-fructofuranosidase (CWIN) (2); Carbohydrate metabolism > sucrose metabolism > degradation > invertase activities > acid beta-fructofuranosidase (VIN) (1); Carbohydrate metabolism > sucrose metabolism > degradation > invertase activities > alkaline sucrose-specific invertase (CIN) (5)

Carbohydrate metabolism > sucrose metabolism > degradation > invertase activities > acid beta-fructofuranosidase (CWIN) (2):
ATR0749G031, ATR0787G073

Carbohydrate metabolism > sucrose metabolism > degradation > invertase activities > acid beta-fructofuranosidase (VIN) (1):
- ATR0568G178

Carbohydrate metabolism > sucrose metabolism > degradation > invertase activities > alkaline sucrose-specific invertase (CIN) (5):
ATR0584G201, ATR0693G190, ATR0810G288, ATR0820G049, ATR1096G120
